Hypericibacter-adhaerens (paromita98/RECONSTRUCTION-OF-GENOME-SCALE-METABOLIC-MODEL): nitrate reduction IX (dissimilatory)
Organism: Hypericibacter adhaerens
7 reactions and 1 gene.

1. glycerol-3-phosphate dehydrogenase (menaquinone 7), EC 1.1.5.3
   Glycerol-3-phosphate + Menaquinone 7 => Glycerone-phosphate + mql7  (cytosol)
   Genes: NZ_CP042582_1_4623263_4621779

2. sn-glycerol 3-phosphate:ubiquinone-8 oxidoreductase, EC 1.1.5.3
   Glycerol-3-phosphate + Ubiquinone-8 => Glycerone-phosphate + Ubiquinol-8  (cytosol)
   Genes: NZ_CP042582_1_4623263_4621779

3. glycerol-3-phosphate dehydrogenase (menaquinone-8), EC 1.1.5.3
   Glycerol-3-phosphate + Menaquinone 8 => Glycerone-phosphate + Menaquinol 8  (cytosol)
   Genes: NZ_CP042582_1_4623263_4621779

4. anaerobic glycerol-3-phosphate dehydrogenase, EC 1.1.5.3
   Glycerol-3-phosphate + 2-Demethylmenaquinone 8 => Glycerone-phosphate + 2-Demethylmenaquinol 8  (cytosol)
   Genes: NZ_CP042582_1_4623263_4621779

5. glycerol-3-phosphate dehydrogenase (methylmenaquinone 7), EC 1.1.5.3
   Glycerol-3-phosphate + methylmenaquinone 7 => Glycerone-phosphate + methymenaquinol 7  (cytosol)
   Genes: NZ_CP042582_1_4623263_4621779

6. sn-glycerol 3-phosphate:ubiquinone oxidoreductase, EC 1.1.5.3
   Glycerol-3-phosphate + Q => Glycerone-phosphate + QH2  (cytosol)
   Genes: NZ_CP042582_1_4623263_4621779

7. sn-glycerol 3-phosphate:quinone oxidoreductase, EC 1.1.5.3
   Glycerol-3-phosphate + Chinone => Glycerone-phosphate + Quinol  (cytosol)
   Genes: NZ_CP042582_1_4623263_4621779